# Aminoacyl-tRNA biosynthesis - Caldicellulosiruptor hydrothermalis
KEGG pathway chd00970
Organism: Caldicellulosiruptor hydrothermalis (Prokaryotes > Bacteria > other Bacillota > Caldicellulosiruptor)
Projected from a reference pathway through KEGG orthologs, so not all of it need apply to this organism.
Class: Genetic Information Processing > Translation

Reactions
* L-Glutamate => L-Glutamyl-tRNA(Gln). ATP + L-Glutamate + tRNA(Gln) <=> AMP + Diphosphate + L-Glutamyl-tRNA(Gln) (R03651, EC 6.1.1.24). Catalysed by nondiscriminating glutamyl-tRNA synthetase: Calhy_0521.
* L-Glutamate => L-Glutamyl-tRNA(Glu). tRNA(Glu) + L-Glutamate + ATP <=> L-Glutamyl-tRNA(Glu) + Diphosphate + AMP (R05578, EC 6.1.1.17, 6.1.1.24). Catalysed by glutamyl-tRNA synthetase: Calhy_1765; nondiscriminating glutamyl-tRNA synthetase: Calhy_0521.

Other genes on the map
* Calhy_R0027: tRNA-Ala [K14218]
* Calhy_R0060: tRNA-Ala [K14218]
* Calhy_R0007: tRNA-Arg [K14219]
* Calhy_R0019: tRNA-Arg [K14219]
* Calhy_R0023: tRNA-Arg [K14219]
* Calhy_R0046: tRNA-Arg [K14219]
* Calhy_R0021: tRNA-Asn [K14220]
* Calhy_R0050: tRNA-Asp [K14221]
* Calhy_R0047: tRNA-Cys [K14222]
* Calhy_R0015: tRNA-Gln [K14223]
* Calhy_R0024: tRNA-Gln [K14223]
* Calhy_R0002: tRNA-Glu [K14224]
* Calhy_R0025: tRNA-Glu [K14224]
* Calhy_R0041: tRNA-Glu [K14224]
* Calhy_R0032: tRNA-Gly [K14225]
* Calhy_R0035: tRNA-Gly [K14225]
* Calhy_R0048: tRNA-Gly [K14225]
* Calhy_R0014: tRNA-His [K14226]
* Calhy_R0017: tRNA-His [K14226]
* Calhy_R0028: tRNA-Ile [K14227]
* Calhy_R0059: tRNA-Ile [K14227]
* Calhy_R0020: tRNA-Leu [K14228]
* Calhy_R0037: tRNA-Leu [K14228]
* Calhy_R0038: tRNA-Leu [K14228]
* Calhy_R0042: tRNA-Leu [K14228]
* Calhy_R0056: tRNA-Leu [K14228]
* Calhy_R0001: tRNA-Lys [K14229]
* Calhy_R0006: tRNA-Lys [K14229]
* Calhy_R0016: tRNA-Lys [K14229]
* Calhy_R0022: tRNA-Met [K14230]
* Calhy_R0039: tRNA-Met [K14230]
* Calhy_R0040: tRNA-Met [K14230]
* Calhy_R0049: tRNA-Phe [K14231]
* Calhy_R0003: tRNA-Pro [K14232]
* Calhy_R0033: tRNA-Pro [K14232]
* Calhy_R0052: tRNA-Pro [K14232]
* Calhy_R0012: tRNA-Ser [K14233]
* Calhy_R0013: tRNA-Ser [K14233]
* Calhy_R0034: tRNA-Ser [K14233]
* Calhy_R0053: tRNA-Ser [K14233]
* Calhy_R0005: tRNA-Thr [K14234]
* Calhy_R0036: tRNA-Thr [K14234]
* Calhy_R0044: tRNA-Thr [K14234]
* Calhy_R0018: tRNA-Trp [K14235]
* Calhy_R0004: tRNA-Tyr [K14236]
* Calhy_R0031: tRNA-Val [K14237]
* Calhy_R0051: tRNA-Val [K14237]
* Calhy_1927: glutamyl-tRNA(Gln) amidotransferase,
* Calhy_1926: glutamyl-tRNA(Gln) amidotransferase,
* Calhy_1928: glutamyl-tRNA(Gln) amidotransferase,
